L-methionine biosynthesis via de novo pathway in Sporobacter termitidis DSM 10068

Class: Amino-acid biosynthesis. Proteins placed by automatic annotation (unreviewed entries).

Sub-pathway: L-homoserine from L-aspartate
Step 1 of 3: aspartate kinase (EC 2.7.2.4). Genes: SAMN02745823_02171 (A0A1M5Y2E5)
  L-aspartate + ATP = 4-phospho-L-aspartate + ADP [RHEA:23776]
Step 3 of 3: homoserine dehydrogenase (EC 1.1.1.3). Genes: SAMN02745823_02172 (A0A1M5Y2Q7)
  L-homoserine + NADP(+) = L-aspartate 4-semialdehyde + NADPH + H(+) [RHEA:15761]

Sub-pathway: O-acetyl-L-homoserine from L-homoserine
Step 1 of 1: homoserine O-acetyltransferase (EC 2.3.1.31). Genes: metAA (SAMN02745823_03253, A0A1M5Z5I8)
  L-homoserine + acetyl-CoA = O-acetyl-L-homoserine + CoA [RHEA:13701]
